A KEGG organism pathway
Organism: Candidatus Uabimicrobium amorphum (Prokaryotes > Bacteria > Planctomycetota > Uabimicrobium)
Derived from the reference map by orthology, which does not show that the pathway is active here.

Reaction sequence 1 (genes listed for only part of it)
Step 1: L-Tryptophan => L-Formylkynurenine. L-Tryptophan + Oxygen <=> L-Formylkynurenine (R00678, EC 1.13.11.11). Catalysed by tryptophan 2,3-dioxygenase: UABAM_03118.
Step 2: L-Formylkynurenine => L-Kynurenine. Reaction R01959. No gene is listed for this step.
Step 3: L-Kynurenine => 3-Hydroxy-L-kynurenine. L-Kynurenine + Oxygen + NADPH + H+ <=> 3-Hydroxy-L-kynurenine + NADP+ + H2O (R01960, EC 1.14.13.9). Catalysed by kynurenine 3-monooxygenase: UABAM_01620.
Step 4: 3-Hydroxy-L-kynurenine => 3-Hydroxyanthranilate. 3-Hydroxy-L-kynurenine + H2O <=> 3-Hydroxyanthranilate + L-Alanine (R02668, EC 3.7.1.3). Catalysed by kynureninase: UABAM_01619.
Step 5: 3-Hydroxyanthranilate => 2-Amino-3-carboxymuconate semialdehyde. 3-Hydroxyanthranilate + Oxygen <=> 2-Amino-3-carboxymuconate semialdehyde (R02665, EC 1.13.11.6). Catalysed by 3-hydroxyanthranilate 3,4-dioxygenase: UABAM_01153.
Step 6: 2-Amino-3-carboxymuconate semialdehyde => 2-Aminomuconate semialdehyde. 2-Amino-3-carboxymuconate semialdehyde <=> 2-Aminomuconate semialdehyde + CO2 (R04323, EC 4.1.1.45). Catalysed by aminocarboxymuconate-semialdehyde decarboxylase: UABAM_04740.
Step 7: 2-Aminomuconate semialdehyde => 2-Aminomuconate. 2-Aminomuconate semialdehyde + NAD+ + H2O <=> 2-Aminomuconate + H+ + NADH (R03889, EC 1.2.1.32). Catalysed by aminomuconate-semialdehyde/2-hydroxymuconate-6-semialdehyde dehydrogenase: UABAM_05929.

Further reactions
5-Hydroxy-L-tryptophan => Serotonin. 5-Hydroxy-L-tryptophan <=> Serotonin + CO2 (R02701, EC 4.1.1.28). Catalysed by aromatic-L-amino-acid/L-tryptophan decarboxylase: UABAM_05662, UABAM_02889.
L-Tryptophan => Tryptamine. L-Tryptophan <=> Tryptamine + CO2 (R00685, EC 4.1.1.105, 4.1.1.28). Catalysed by aromatic-L-amino-acid/L-tryptophan decarboxylase: UABAM_05662, UABAM_02889.
3-Hydroxyanthranilate => Cinnavalininate. 2 3-Hydroxyanthranilate + 4 Oxygen <=> Cinnavalininate + 2 Superoxide + 2 Hydrogen peroxide + 2 H+ (R02670, EC 1.11.1.21). Catalysed by catalase-peroxidase: UABAM_05587.
Indole-3-acetaldehyde => Indole-3-acetate. Indole-3-acetaldehyde + NAD+ + H2O <=> Indole-3-acetate + NADH + H+ (R02678, EC 1.2.1.3). Catalysed by aldehyde dehydrogenase (NAD+): UABAM_02060, UABAM_04347.
(Indol-3-yl)acetamide => Indole-3-acetate. (Indol-3-yl)acetamide + H2O <=> Indole-3-acetate + Ammonia (R03096, EC 3.5.1.4). Catalysed by amidase: UABAM_04921, UABAM_05352, UABAM_06493, UABAM_02999.
L-Formylkynurenine => Formylanthranilate. L-Formylkynurenine + H2O <=> Formylanthranilate + L-Alanine (R03936, EC 3.7.1.3). Catalysed by kynureninase: UABAM_01619.
L-Kynurenine => Anthranilate. L-Kynurenine + H2O <=> Anthranilate + L-Alanine (R00987, EC 3.7.1.3). Catalysed by kynureninase: UABAM_01619.
3-Hydroxykynurenamine => 4,8-Dihydroxyquinoline. 3-Hydroxykynurenamine + Oxygen <=> 4,8-Dihydroxyquinoline + Ammonia + Hydrogen peroxide (R04907, EC 1.4.3.4). Catalysed by monoamine oxidase: UABAM_01107, UABAM_04759.
2-Oxoadipate => Glutaryl-CoA. 2-Oxoadipate + CoA + NAD+ <=> Glutaryl-CoA + CO2 + NADH + H+ (R01933, EC 1.2.1.-). Catalysed by dihydrolipoyl dehydrogenase: UABAM_05128, UABAM_05818, UABAM_03229; 2-oxoglutarate dehydrogenase E2 component (dihydrolipoamide succinyltransferase): UABAM_05129, UABAM_02994.
Glutaryl-CoA => Crotonoyl-CoA. Glutaryl-CoA + Electron-transferring flavoprotein <=> Crotonoyl-CoA + Reduced electron-transferring flavoprotein + CO2 (R02488, EC 1.3.8.6). Catalysed by glutaryl-CoA dehydrogenase: UABAM_04497.
Crotonoyl-CoA => (S)-3-Hydroxybutanoyl-CoA. (S)-3-Hydroxybutanoyl-CoA <=> Crotonoyl-CoA + H2O (R03026, EC 4.2.1.17). Catalysed by 3-hydroxyacyl-CoA dehydrogenase / enoyl-CoA hydratase / 3-hydroxybutyryl-CoA epimerase: UABAM_00045.
(S)-3-Hydroxybutanoyl-CoA => Acetoacetyl-CoA. (S)-3-Hydroxybutanoyl-CoA + NAD+ <=> Acetoacetyl-CoA + NADH + H+ (R01975, EC 1.1.1.35). Catalysed by 3-hydroxyacyl-CoA dehydrogenase / enoyl-CoA hydratase / 3-hydroxybutyryl-CoA epimerase: UABAM_00045.
Acetoacetyl-CoA => Acetyl-CoA. 2 Acetyl-CoA <=> CoA + Acetoacetyl-CoA (R00238, EC 2.3.1.9). Catalysed by acetyl-CoA C-acetyltransferase: UABAM_06123, UABAM_01901, UABAM_04468.
5-Hydroxykynurenine => 5-Hydroxykynurenamine. 5-Hydroxykynurenamine + CO2 <=> 5-Hydroxykynurenine (R04909, EC 4.1.1.28). Catalysed by aromatic-L-amino-acid/L-tryptophan decarboxylase: UABAM_05662, UABAM_02889.
5-Hydroxykynurenamine => 4,6-Dihydroxyquinoline. 5-Hydroxykynurenamine + H2O + Oxygen <=> 4,6-Dihydroxyquinoline + Ammonia + Hydrogen peroxide + H2O (R04908, EC 1.4.3.4). Catalysed by monoamine oxidase: UABAM_01107, UABAM_04759.
Serotonin => 5-Hydroxyindoleacetaldehyde. Serotonin + H2O + Oxygen <=> 5-Hydroxyindoleacetaldehyde + Ammonia + Hydrogen peroxide (R02908, EC 1.4.3.4). Catalysed by monoamine oxidase: UABAM_01107, UABAM_04759.
5-Hydroxyindoleacetaldehyde => 5-Hydroxyindoleacetate. 5-Hydroxyindoleacetaldehyde + NAD+ + H2O <=> 5-Hydroxyindoleacetate + H+ + NADH (R04903, EC 1.2.1.3). Catalysed by aldehyde dehydrogenase (NAD+): UABAM_02060, UABAM_04347.
Tryptamine => Indole-3-acetaldehyde. Tryptamine + H2O + Oxygen <=> Indole-3-acetaldehyde + Ammonia + Hydrogen peroxide (R02173, EC 1.4.3.4). Catalysed by monoamine oxidase: UABAM_01107, UABAM_04759.

The pathway described above: Tryptophan metabolism - Candidatus Uabimicrobium amorphum
KEGG pathway uam00380
Class: Metabolism > Amino acid metabolism
